Organism: Triticum aestivum
Source: MapMan bin assignment (PLAZA 5.0)

Magnesium dechelatase (6):
LOC123104541 LOC123055433 LOC123122300 LOC123112817 LOC123175465 LOC123191256

Pheophytin pheophorbide hydrolase (3):
- LOC123156353 (pheophytinase, chloroplastic)
- LOC123147814 (pheophytinase, chloroplastic)
- LOC123164662 (pheophytinase, chloroplastic)

Pheophorbide a oxygenase (3):
LOC101290687 LOC123088137 LOC123098772

Red catabolite reductase (5):
LOC123129900 LOC123142922 LOC123164229 TraesCS6B03G0025700 TraesCS6D03G0018600

MapMan bin: Coenzyme metabolism > chlorophyll metabolism > chlorophyll catabolism > PAO-phyllobilin pathway
Identifier: 7.13.2.5
Parent bin: Coenzyme metabolism > chlorophyll metabolism > chlorophyll catabolism
Child terms with annotated genes: Coenzyme metabolism > chlorophyll metabolism > chlorophyll catabolism > PAO-phyllobilin pathway > magnesium dechelatase (SGR) (6); Coenzyme metabolism > chlorophyll metabolism > chlorophyll catabolism > PAO-phyllobilin pathway > pheophytin pheophorbide hydrolase (PPH) (3); Coenzyme metabolism > chlorophyll metabolism > chlorophyll catabolism > PAO-phyllobilin pathway > pheophorbide a oxygenase (PAO) (3); Coenzyme metabolism > chlorophyll metabolism > chlorophyll catabolism > PAO-phyllobilin pathway > red chlorophyll catabolite reductase (RCCR) (5)
